DNA replication in Flavobacterium psychrophilum JIP02/86

Class: Genetic information processing. Proteins placed by automatic annotation (unreviewed entries).

Member: ribonucleoside-diphosphate reductase (EC 1.17.4.1). Genes: nrdA (FP0457, A6GWU5)
  a 2'-deoxyribonucleoside 5'-diphosphate + [thioredoxin]-disulfide + H2O = a ribonucleoside 5'-diphosphate + [thioredoxin]-dithiol [RHEA:23252]
Other members. Genes: nrdB (FP0458, A6GWU6)
